Lysine biosynthesis - Marinobacter shengliensis
KEGG pathway mshe00300
Organism: Marinobacter shengliensis (Prokaryotes > Bacteria > other Gammaproteobacteria > Marinobacter)
Projected from a reference pathway through KEGG orthologs, so not all of it need apply to this organism.
Class: Metabolism > Amino acid metabolism

[Lysine biosynthesis, succinyl-DAP pathway, aspartate => lysine (module M00016, complete in this genome)]
1) L-Aspartate => 4-Phospho-L-aspartate. ATP + L-Aspartate <=> ADP + 4-Phospho-L-aspartate (R00480, EC 2.7.2.4). Catalysed by aspartate kinase: MAALD49_01460, MAALD49_23580.
2) 4-Phospho-L-aspartate => L-Aspartate 4-semialdehyde. L-Aspartate 4-semialdehyde + Orthophosphate + NADP+ <=> 4-Phospho-L-aspartate + NADPH + H+ (R02291, EC 1.2.1.11). Catalysed by aspartate-semialdehyde dehydrogenase: asd (MAALD49_19010).
3) L-Aspartate 4-semialdehyde => (2S,4S)-4-Hydroxy-2,3,4,5-tetrahydrodipicolinate. L-Aspartate 4-semialdehyde + Pyruvate <=> (2S,4S)-4-Hydroxy-2,3,4,5-tetrahydrodipicolinate + H2O (R10147, EC 4.3.3.7). Catalysed by 4-hydroxy-tetrahydrodipicolinate synthase: dapA (MAALD49_17800).
4) (2S,4S)-4-Hydroxy-2,3,4,5-tetrahydrodipicolinate => 2,3,4,5-Tetrahydrodipicolinate. 2,3,4,5-Tetrahydrodipicolinate + NAD+ + H2O <=> (2S,4S)-4-Hydroxy-2,3,4,5-tetrahydrodipicolinate + NADH + H+ (R04198, EC 1.17.1.8). Catalysed by 4-hydroxy-tetrahydrodipicolinate reductase: dapB (MAALD49_33180). Alternatively: 2,3,4,5-Tetrahydrodipicolinate + NADP+ + H2O <=> (2S,4S)-4-Hydroxy-2,3,4,5-tetrahydrodipicolinate + NADPH + H+ (R04199, EC 1.17.1.8). Catalysed by 4-hydroxy-tetrahydrodipicolinate reductase: dapB.
5) 2,3,4,5-Tetrahydrodipicolinate => N-Succinyl-2-L-amino-6-oxoheptanedioate. Succinyl-CoA + 2,3,4,5-Tetrahydrodipicolinate + H2O <=> CoA + N-Succinyl-2-L-amino-6-oxoheptanedioate (R04365, EC 2.3.1.117). Catalysed by 2,3,4,5-tetrahydropyridine-2,6-dicarboxylate N-succinyltransferase: dapD (MAALD49_25030).
6) N-Succinyl-2-L-amino-6-oxoheptanedioate <=> N-Succinyl-LL-2,6-diaminoheptanedioate. N-Succinyl-LL-2,6-diaminoheptanedioate + 2-Oxoglutarate <=> N-Succinyl-2-L-amino-6-oxoheptanedioate + L-Glutamate (R04475, EC 2.6.1.17). Catalysed by N-succinyldiaminopimelate aminotransferase: MAALD49_25010.
7) N-Succinyl-LL-2,6-diaminoheptanedioate => LL-2,6-Diaminoheptanedioate. N-Succinyl-LL-2,6-diaminoheptanedioate + H2O <=> Succinate + LL-2,6-Diaminoheptanedioate (R02734, EC 3.5.1.18). Catalysed by succinyl-diaminopimelate desuccinylase: dapE (MAALD49_25040).
8) LL-2,6-Diaminoheptanedioate <=> meso-2,6-Diaminoheptanedioate (R02735, EC 5.1.1.7). Catalysed by diaminopimelate epimerase: dapF (MAALD49_05580).
9) meso-2,6-Diaminoheptanedioate => L-Lysine. meso-2,6-Diaminoheptanedioate <=> L-Lysine + CO2 (R00451, EC 4.1.1.20). Catalysed by diaminopimelate decarboxylase: lysA (MAALD49_05570).

[Further reactions]
meso-2,6-Diaminoheptanedioate => UDP-N-acetylmuramoyl-L-alanyl-gamma-D-glutamyl-meso-2,6-diaminopimelate. ATP + UDP-N-acetylmuramoyl-L-alanyl-D-glutamate + meso-2,6-Diaminoheptanedioate <=> ADP + Orthophosphate + UDP-N-acetylmuramoyl-L-alanyl-gamma-D-glutamyl-meso-2,6-diaminopimelate (R02788, EC 6.3.2.13). Catalysed by UDP-N-acetylmuramoyl-L-alanyl-D-glutamate--2,6-diaminopimelate ligase: murE (MAALD49_08910).
UDP-N-acetylmuramoyl-L-alanyl-gamma-D-glutamyl-meso-2,6-diaminopimelate => UDP-N-acetylmuramoyl-L-alanyl-D-glutamyl-6-carboxy-L-lysyl-D-alanyl-D-alanine. ATP + UDP-N-acetylmuramoyl-L-alanyl-gamma-D-glutamyl-meso-2,6-diaminopimelate + D-Alanyl-D-alanine <=> ADP + Orthophosphate + UDP-N-acetylmuramoyl-L-alanyl-D-glutamyl-6-carboxy-L-lysyl-D-alanyl-D-alanine (R04617, EC 6.3.2.10). Catalysed by UDP-N-acetylmuramoyl-tripeptide--D-alanyl-D-alanine ligase: murF (MAALD49_08920).
L-Homoserine <=> L-Aspartate 4-semialdehyde. L-Homoserine + NAD+ <=> L-Aspartate 4-semialdehyde + NADH + H+ (R01773, EC 1.1.1.3). Catalysed by homoserine dehydrogenase: hom (MAALD49_10430).
L-Homoserine <=> L-Aspartate 4-semialdehyde. L-Homoserine + NADP+ <=> L-Aspartate 4-semialdehyde + NADPH + H+ (R01775, EC 1.1.1.3). Catalysed by homoserine dehydrogenase: hom.

[Modules complete in this genome]
Lysine biosynthesis, succinyl-DAP pathway, aspartate => lysine (M00016)
